One subsystem of AGORA2 Streptococcus gallolyticus subsp gallolyticus ATCC BAA 2069, a genome-scale metabolic model of Streptococcus gallolyticus subsp gallolyticus ATCC BAA 2069, version 2.01: 3 reactions and 2 genes.

1. N-Acetyl-D-galactosaminyl-(N-acetylneuraminyl)-D-galactosyl-D-glucosylceramide Hydrolase
   N-Acetyl-D-galactosaminyl-1,4-beta-N-acetylneuraminyl-2,3-alpha-D- galactosyl-1,4-beta-D-glucosylceramide + H2O ⇌ N-acetylneuraminate + GA2  (cytosol)
   Genes: SGGBAA2069_RS05285 or SGGBAA2069_RS01075

2. (N-Acetylneuraminyl)-D-galactosyl-D-glucosylceramide hydrolase
   beta-D-Galactosyl-1,4-beta-D-glucosylceramide + N-acetylneuraminate ⇌ alpha-N-acetylneuraminosyl-(2->3)-beta-D-galactosyl-(1->4)-beta-D-glucosylceramide(1-) + H2O  (cytosol)
   Genes: SGGBAA2069_RS05285 or SGGBAA2069_RS01075

3. Sialidase, Cytosol (Neu2)
   N-acetylneuraminosyl-D-galactosyl-N-acetyl-D-galactosaminyl-(N-acetylneuraminosyl)-D-galactosyl-D-glucosylceramide dianion + H2O → N-acetylneuraminate + ganglioside GM1  (cytosol)
   Genes: SGGBAA2069_RS01075 or SGGBAA2069_RS05285

Genes: SGGBAA2069_RS05285, SGGBAA2069_RS01075

Subsystem: Sphingolipid metabolism